Polypeptide chain elongation in Cercopithifilaria johnstoni

Class: Protein biosynthesis. Proteins placed by automatic annotation (unreviewed entries).

Other members. Genes: CJOHNSTONI_LOCUS6368 (A0A8J2PUN5)
